A KEGG organism pathway
Organism: Brachybacterium vulturis (Prokaryotes > Bacteria > Actinomycetota > Brachybacterium)
Genes are placed on KEGG's reference pathway by orthology. The organism may not use every step.
Only part of this genome's gene assignments is listed here.

[Reactions]
- epsilon-Caprolactone => 6-Hydroxyhexanoic acid. epsilon-Caprolactone + H2O <=> 6-Hydroxyhexanoic acid (R03751, EC 3.1.1.83). Catalysed by epsilon-lactone hydrolase: CFK38_01125, CFK38_16190.

This pathway is Caprolactam degradation - Brachybacterium vulturis.
KEGG pathway brz00930
Class: Metabolism > Xenobiotics biodegradation and metabolism
